Organism: Acidibrevibacterium fodinaquatile G45-3, genome GCF_003352165.1 (Alphaproteobacteria); 19 of 24 orthologous groups of one pathway present.

- CysG, Uroporphyrinogen-III C-methyltransferase (COG0007; EC 2.1.1.107): DEF76_RS13305 (WP_114913880.1, 461 aa)
  uroporphyrinogen III + 2 S-adenosyl-L-methionine = precorrin-2 + 2 S-adenosyl-L-homocysteine + H(+)
- CobF, Precorrin-2 methylase (COG2243; EC 2.1.1.130): DEF76_RS17850 (WP_205216055.1, 243 aa)
  precorrin-2 + S-adenosyl-L-methionine = precorrin-3A + S-adenosyl-L-homocysteine + H(+)
- CobJ, Precorrin-3B methylase (COG1010; EC 2.1.1.131): DEF76_RS17855 (WP_114913446.1, 250 aa)
  precorrin-3B + S-adenosyl-L-methionine = precorrin-4 + S-adenosyl-L-homocysteine + 3 H(+)
- CobM, Precorrin-4 methylase (COG2875; EC 2.1.1.133;EC 2.1.1.271): DEF76_RS17875 (WP_114913449.1, 252 aa)
  precorrin-4 + S-adenosyl-L-methionine = precorrin-5 + S-adenosyl-L-homocysteine; Co-precorrin-4 + S-adenosyl-L-methionine = Co-precorrin-5A + S-adenosyl-L-homocysteine + H(+)
- CobK, Precorrin-6x reductase (COG2099; EC 1.3.1.54): DEF76_RS17860 (WP_114913985.1, 251 aa)
  precorrin-6B + NADP(+) = precorrin-6A + NADPH + 2 H(+)
- CobL, Precorrin-6B methylase 1 (COG2241; EC 2.1.1.132): DEF76_RS17865 (WP_114913447.1, 403 aa)
  precorrin-6B + 2 S-adenosyl-L-methionine = precorrin-8X + 2 S-adenosyl-L-homocysteine + CO2 + 3 H(+)
- CobL, Precorrin-6B methylase 2 (COG2242; EC 2.1.1.132): DEF76_RS17865 (WP_114913447.1, 403 aa)
  precorrin-6B + 2 S-adenosyl-L-methionine = precorrin-8X + 2 S-adenosyl-L-homocysteine + CO2 + 3 H(+)
- CobH, Precorrin-8X methylmutase CbiC/CobH (COG2082; EC 5.4.99.61): DEF76_RS17845 (WP_114913444.1, 210 aa)
  precorrin-8X + 3 H(+) = hydrogenobyrinate
- CobB, Cobyrinic acid a,c-diamide synthase (COG1797; EC 6.3.5.9;EC6.3.5.11): DEF76_RS17885 (WP_114913987.1, 437 aa)
  hydrogenobyrinate + 2 L-glutamine + 2 ATP + 2 H2O = hydrogenobyrinate a,c-diamide + 2 L-glutamate + 2 ADP + 2 phosphate + 2 H(+); cob(II)yrinate + 2 L-glutamine + 2 ATP + 2 H2O = cob(II)yrinate a,c diamide + 2 L-glutamate + 2 ADP + 2 phosphate + 2 H(+)
- CobN, Cobalamin biosynthesis protein CobN, Mg-chelatase (COG1429; EC 6.6.1.2): DEF76_RS15495 (WP_114913065.1, 1200 aa), DEF76_RS17840 (WP_114913443.1, 1122 aa)
  hydrogenobyrinate a,c-diamide + Co(2+) + ATP + H2O = cob(II)yrinate a,c diamide + ADP + phosphate + 5 H(+)
- CobT2, Cobalamin biosynthesis cobaltochelatase CobT subunit (COG4547; EC 6.6.1.2): DEF76_RS17575 (WP_114913399.1, 621 aa)
  hydrogenobyrinate a,c-diamide + Co(2+) + ATP + H2O = cob(II)yrinate a,c diamide + ADP + phosphate + 5 H(+)
- BtuR, ATP:corrinoid adenosyltransferase (COG2109; EC 2.5.1.17): DEF76_RS17825 (WP_114913441.1, 205 aa)
  (1) 2 cob(II)alamin + reduced [electron-transfer flavoprotein] + 2 ATP = 2 adenosylcob(III)alamin + 2 triphosphate + oxidized [electron-transfer flavoprotein] + 3 H(+). (2) 2 cob(II)yrinate a,c diamide + reduced [electron-transfer flavoprotein] + 2 ATP = 2 adenosylcob(III)yrinate a,c-diamide + 2 triphosphate + oxidized [electron-transfer flavoprotein] + 3 H(+)
- PduO, Cob(II)alamin adenosyltransferase (COG2096; EC 2.5.1.17): DEF76_RS08810 (WP_114912019.1, 194 aa)
  (1) 2 cob(II)alamin + reduced [electron-transfer flavoprotein] + 2 ATP = 2 adenosylcob(III)alamin + 2 triphosphate + oxidized [electron-transfer flavoprotein] + 3 H(+). (2) 2 cob(II)yrinate a,c diamide + reduced [electron-transfer flavoprotein] + 2 ATP = 2 adenosylcob(III)yrinate a,c-diamide + 2 triphosphate + oxidized [electron-transfer flavoprotein] + 3 H(+)
- CobQ, Cobyric acid synthase (COG1492; EC 6.3.5.10): DEF76_RS17820 (WP_114913440.1, 484 aa)
  adenosylcob(III)yrinate a,c-diamide + 4 L-glutamine + 4 ATP + 4 H2O = adenosylcob(III)yrate + 4 L-glutamate + 4 ADP + 4 phosphate + 4 H(+)
- CbiB, Cobalamin biosynthesis protein CobD/CbiB (COG1270; EC 6.3.1.10): DEF76_RS17815 (WP_114913439.1, 321 aa)
  (1) (R)-1-aminopropan-2-yl phosphate + adenosylcob(III)yrate + ATP = adenosylcob(III)inamide phosphate + ADP + phosphate + H(+). (2) (R)-1-aminopropan-2-ol + adenosylcob(III)yrate + ATP = adenosylcob(III)inamide + ADP + phosphate + H(+)
- CobU, Adenosyl cobinamide kinase/adenosyl cobinamide phosphate guanylyltransferase (COG2087; EC 2.7.7.62;EC 2.7.1.156): DEF76_RS17830 (WP_114913984.1, 169 aa)
  adenosylcob(III)inamide phosphate + GTP + H(+) = adenosylcob(III)inamide-GDP + diphosphate; (1) adenosylcob(III)inamide + GTP = adenosylcob(III)inamide phosphate + GDP + H(+). (2) adenosylcob(III)inamide + ATP = adenosylcob(III)inamide phosphate + ADP + H(+)
- CobS, Cobalamin synthase CobS (adenosylcobinamide-GDP ribazoletransferase) (COG0368; EC 2.7.8.26): DEF76_RS17895 (WP_162800742.1, 251 aa)
  (1) alpha-ribazole + adenosylcob(III)inamide-GDP = adenosylcob(III)alamin + GMP + H(+). (2) alpha-ribazole 5'-phosphate + adenosylcob(III)inamide-GDP = adenosylcob(III)alamin 5'-phosphate + GMP + H(+)
- CbiD, Cobalt-precorrin-5B methyltransferase (COG1903; EC 2.1.1.195): DEF76_RS17880 (WP_114913986.1, 372 aa)
  Co-precorrin-5B + S-adenosyl-L-methionine = Co-precorrin-6A + S-adenosyl-L-homocysteine
- CobT, NaMN:DMB phosphoribosyltransferase (COG2038; EC 2.4.2.21): DEF76_RS17890 (WP_114913450.1, 338 aa)
  5,6-dimethylbenzimidazole + nicotinate beta-D-ribonucleotide = alpha-ribazole 5'-phosphate + nicotinate + H(+)
Not found in this genome: CobY (COG2266), CbiK (COG4822), SirB (COG2138), CbiG (COG2073), CbiZ (COG1865)

Pathway or system: Cobalamine/B12 biosynthesis.
